Pathway: Secondary bile acid biosynthesis - Kutzneria albida
KEGG pathway kal00121
Organism: Kutzneria albida (Prokaryotes > Bacteria > Actinomycetota > Kutzneria)
Projected from a reference pathway through KEGG orthologs, so not all of it need apply to this organism.
Class: Metabolism > Lipid metabolism

[Genes]
KALB_5626: hypothetical protein [K15868; EC 6.2.1.7]
